A KEGG organism pathway
Organism: Bradyrhizobium lupini (Prokaryotes > Bacteria > Alphaproteobacteria > Bradyrhizobium)
Projected from a reference pathway through KEGG orthologs, so not all of it need apply to this organism.
Only part of this genome's gene assignments is listed here.

[Reactions]
- GTP => 2,5-Diamino-6-(5-phospho-D-ribosylamino)pyrimidin-4(3H)-one. GTP + 4 H2O <=> Formate + 2,5-Diamino-6-(5-phospho-D-ribosylamino)pyrimidin-4(3H)-one + 2 Orthophosphate (R00425, EC 3.5.4.25). Catalysed by 3,4-dihydroxy 2-butanone 4-phosphate synthase / GTP cyclohydrolase II: ribB (AB3L03_08555).
- 2,5-Diamino-6-(5-phospho-D-ribosylamino)pyrimidin-4(3H)-one => 5-Amino-6-(5'-phosphoribosylamino)uracil. 2,5-Diamino-6-(5-phospho-D-ribosylamino)pyrimidin-4(3H)-one + H2O <=> 5-Amino-6-(5'-phosphoribosylamino)uracil + Ammonia (R03459, EC 3.5.4.26). Catalysed by diaminohydroxyphosphoribosylaminopyrimidine deaminase / 5-amino-6-(5-phosphoribosylamino)uracil reductase: ribD (AB3L03_35495).
- 5-Amino-6-(5'-phosphoribosylamino)uracil => 5-Amino-6-(5'-phospho-D-ribitylamino)uracil. 5-Amino-6-(5'-phospho-D-ribitylamino)uracil + NADP+ <=> 5-Amino-6-(5'-phosphoribosylamino)uracil + NADPH + H+ (R03458, EC 1.1.1.193). Catalysed by diaminohydroxyphosphoribosylaminopyrimidine deaminase / 5-amino-6-(5-phosphoribosylamino)uracil reductase: ribD.
- D-Ribulose 5-phosphate => L-3,4-Dihydroxybutan-2-one 4-phosphate. D-Ribulose 5-phosphate <=> L-3,4-Dihydroxybutan-2-one 4-phosphate + Formate (R07281, EC 4.1.99.12). Catalysed by 3,4-dihydroxy 2-butanone 4-phosphate synthase / GTP cyclohydrolase II: ribB.
- Reduced FMN => Dimethylbenzimidazole. Reduced FMN + Oxygen <=> Dimethylbenzimidazole + D-Erythrose 4-phosphate + H2O (R09083, EC 1.13.11.79). Catalysed by 5,6-dimethylbenzimidazole synthase: bluB (AB3L03_05525).

The pathway described above: Riboflavin metabolism - Bradyrhizobium lupini
KEGG pathway blup00740
Class: Metabolism > Metabolism of cofactors and vitamins
